Organism: Vaccinium macrocarpon
Source: MapMan bin assignment (PLAZA 5.0)

Cyclin component (1):
vmacro04578

Component (2):
vmacro17520, vmacro23486

Scaffolding component TFB3 (3):
vmacro13053, vmacro06054, vmacro13054

MapMan bin: RNA biosynthesis > RNA polymerase II-dependent transcription > transcription initiation > TFIIh basal transcription factor complex > CAK kinase module
Identifier: 15.3.3.5.2
Parent bin: RNA biosynthesis > RNA polymerase II-dependent transcription > transcription initiation > TFIIh basal transcription factor complex
Child terms with annotated genes: RNA biosynthesis > RNA polymerase II-dependent transcription > transcription initiation > TFIIh basal transcription factor complex > CAK kinase module > cyclin component (1); RNA biosynthesis > RNA polymerase II-dependent transcription > transcription initiation > TFIIh basal transcription factor complex > CAK kinase module > cyclin-dependent kinase component (2); RNA biosynthesis > RNA polymerase II-dependent transcription > transcription initiation > TFIIh basal transcription factor complex > CAK kinase module > scaffolding component TFB3 (3)
